Predicted complex DHX37-FSAF1-UTP14A
Organism: Homo sapiens
Complex Portal accession: CPX-21878

Components:
- DHX37 (Probable ATP-dependent RNA helicase DHX37, UniProt Q8IY37)
- FSAF1 (40S small subunit processome assembly factor 1, UniProt Q8NDD1)
- UTP14A (U3 small nucleolar RNA-associated protein 14 homolog A, UniProt Q9BVJ6)

hu.MAP: huMAP3_09196.1
Evidence: machine learning method evidence used in automatic assertion (ECO:0008004)